# Coenzyme metabolism > phylloquinone biosynthesis > 2-succinylbenzoate:CoA ligase (MenE)

Organism: Saccharum spontaneum
Source: MapMan bin assignment (PLAZA 5.0)

Genes assigned to this bin (4):
Sspon.06G0024250-2C, Sspon.06G0024250-1B, Sspon.06G0024240-1P, Sspon.06G0024250-1P

Identifier: 7.14.4
Parent bin: Coenzyme metabolism > phylloquinone biosynthesis
